# USP27X
Organism: Homo sapiens
Evidence: text mining, prediction, high-throughput screens or automatic expansion of pathway diagrams; not curated as such by hand
Identifier: A6NNY8
Protein name: Ubiquitin carboxyl-terminal hydrolase 27

Text-mined or predicted regulation:
Transcription factors without a cited paper, each regulates transcription of USP27X: CEBPA, CTCF, EGR1, ETS1, FOS, FOXA1, HNF4A, PRDM14, STAT1, TFAP2C [PAZAR, DoRothEA confidence D]

Intercellular roles and location: intracellular